2714358.3 (emmamglass/ProbioticsAndWomensHealth): genome-scale metabolic model of Pusillibacter faecalis
File 2714358.3.sbml in the GitHub repository emmamglass/ProbioticsAndWomensHealth.

The model has 1079 reactions, 1148 metabolites and 897 genes. Metabolites by compartment: cytosol 1102, extracellular 46.
The model file names no subsystems; reactions are grouped by the subsystem or pathway that their identifiers have in BiGG, VMH, KEGG or MetaCyc, so a group may be only a fragment of its pathway.

Subsystems (reactions, genes):
- Reactions with no subsystem: 99, 143
- Purine metabolism: 80, 108
- Pyrimidine metabolism: 65, 62
- Exchange and demand reactions: 47, 0
- Fatty acid biosynthesis: 43, 24
- Transport: 38, 0
- Arginine and proline metabolism: 32, 36
- Cysteine and methionine metabolism: 25, 40
- Glycolysis / Gluconeogenesis: 25, 62
- Glycine, serine and threonine metabolism: 23, 40
- Valine, leucine and isoleucine degradation: 20, 11
- Metabolism of xenobiotics by cytochrome P450: 20, 3
- Pentose phosphate pathway: 17, 30
- Nicotinate and nicotinamide metabolism: 17, 25
- One carbon pool by folate: 17, 12
- Alanine, aspartate and glutamate metabolism: 16, 28
- Valine, leucine and isoleucine biosynthesis: 16, 11
- Pantothenate and CoA biosynthesis: 16, 20
- Phenylalanine metabolism: 15, 30
- Phenylalanine, tyrosine and tryptophan biosynthesis: 15, 15
- Riboflavin metabolism: 14, 13
- Terpenoid backbone biosynthesis: 14, 11
- Lysine biosynthesis: 13, 28
- Glycerophospholipid metabolism: 13, 12
- Ubiquinone and other terpenoid-quinone biosynthesis: 12, 21
- Histidine metabolism: 12, 14
- Butanoate metabolism: 12, 12
- Fatty acid elongation: 12, 5
- Glyoxylate and dicarboxylate metabolism: 12, 20
- Vitamin B6 metabolism: 11, 7
- Propanoate metabolism: 9, 21
- Pyruvate metabolism: 9, 15
- Porphyrin and chlorophyll metabolism: 9, 15
- Drug metabolism - other enzymes: 9, 14
- Amino sugar and nucleotide sugar metabolism: 9, 18
- Citrate cycle (TCA cycle): 9, 8
- Thiamine metabolism: 9, 11
- Fatty Acid Degradation: 8, 20
- Selenocompound metabolism: 8, 21
- Benzoate degradation: 8, 13
- Methane metabolism: 8, 12
- Tyrosine metabolism: 8, 11
- Glycerolipid metabolism: 8, 11
- Galactose metabolism: 8, 7
- Peptidoglycan biosynthesis: 8, 9
- beta-Alanine metabolism: 7, 6
- Limonene and pinene degradation: 7, 9
- Folate biosynthesis: 7, 6
- Fructose and mannose metabolism: 6, 7
- Ascorbate and aldarate metabolism: 6, 5
- Glucosinolate biosynthesis: 6, 1
- Tryptophan metabolism: 5, 8
- Aminobenzoate degradation: 5, 10
- Starch and sucrose metabolism: 5, 10
- Lipopolysaccharide biosynthesis: 4, 4
- Chloroalkane and chloroalkene degradation: 4, 10
- Primary bile acid biosynthesis: 4, 3
- Sulfur metabolism: 4, 4
- D-Glutamine and D-glutamate metabolism: 4, 6
- Drug metabolism - cytochrome P450: 4, 3
- Cyanoamino acid metabolism: 4, 3
- Monoterpenoid biosynthesis: 4, 1
- fatty acid beta-oxidation II (peroxisome): 3, 7
- Pentose and glucuronate interconversions: 3, 8
- Nitrogen metabolism: 3, 10
- Geraniol degradation: 3, 3
- Glutathione metabolism: 3, 7
- alpha-Linolenic acid metabolism: 3, 1
- Lysine degradation: 3, 4
- Biotin metabolism: 3, 3
- Phenylpropanoid biosynthesis: 3, 3
- molybdenum cofactor biosynthesis: 2, 5
- Naphthalene degradation: 2, 6
- D-Alanine metabolism: 2, 4
- Tetracycline biosynthesis: 2, 1
- C5-Branched dibasic acid metabolism: 2, 3
- Styrene degradation: 2, 5
- Lipoic acid metabolism: 2, 2
- Taurine and hypotaurine metabolism: 2, 5
- Carbon fixation in photosynthetic organisms: 2, 4
- Streptomycin biosynthesis: 2, 3
- Atrazine degradation: 2, 2
- Aminoacyl-tRNA biosynthesis: 2, 1
- Biosynthesis of unsaturated fatty acids: 1, 10
- pyruvate fermentation to acetate and lactate I: 1, 10
- Sphingolipid metabolism: 1, 4
- Steroid hormone biosynthesis: 1, 2
- Glycosphingolipid biosynthesis - ganglio series: 1, 2
- acetyl-CoA fermentation to butanoate II: 1, 1
- Ether lipid metabolism: 1, 1
- superpathway of cytosolic glycolysis (plants), pyruvate dehydrogenase and TCA cycle: 1, 3
- Retinol metabolism: 1, 2
- enterobacterial common antigen biosynthesis: 1, 1
- unsaturated, even numbered fatty acid beta-oxidation: 1, 2
- cyanate degradation: 1, 2
- Phosphonate and phosphinate metabolism: 1, 2
- N-Glycan biosynthesis: 1, 1
- Biosynthesis of ansamycins: 1, 3
- superpathway of seleno-compound metabolism: 1, 3
- vancomycin resistance I: 1, 1
- Ethylbenzene degradation: 1, 1
- base-degraded thiamine salvage: 1, 2
- S-methyl-5'-thioadenosine degradation III: 1, 3
- Caprolactam degradation: 1, 5
- citrate lyase activation: 1, 1
- Steroid degradation: 1, 1
- Chlorocyclohexane and chlorobenzene degradation: 1, 2
- Xylene degradation: 1, 1
- Inositol phosphate metabolism: 1, 1
- 4-hydroxyphenylacetate degradation: 1, 1
- glycerol degradation V: 1, 1
- Biosynthesis of vancomycin group antibiotics: 1, 1
- Carbon fixation pathways in prokaryotes: 1, 1
- 4-aminophenol degradation: 1, 0
- L-glutamate degradation IV: 1, 0
- nitrate reduction V (assimilatory): 1, 0
- iron reduction and absorption: 1, 0
- nitrite-dependent anaerobic methane oxidation: 1, 0
- mevalonate pathway II (archaea): 1, 0
- nitrate reduction I (denitrification): 1, 0
- L-lysine biosynthesis I: 1, 0
- L-methionine biosynthesis IV (archaea): 1, 0
- rubber biosynthesis: 1, 0
- poly(ribitol phosphate) wall teichoic acid biosynthesis I (B. subtilis): 1, 0
- Bisphenol degradation: 1, 0
- assimilatory sulfate reduction II: 1, 0
- nitrogen fixation II (flavodoxin): 1, 0

Biomass reaction Biomass Reaction: 0.4 Protein biosynthesis + 0.15 RNA transcription + 0.05 DNA replication + 0.05 Lipid + 0.2 Cell Wall polymer + 0.2 Cofactor Pool + 20 H2O + 20 ATP => Biomass + 20 ADP + 20 Phosphate